# Lipid metabolism > glycerolipid biosynthesis > phosphatidylethanolamine > CDP-ethanolamine pathway > ethanolamine kinase

Organism: Erigeron canadensis
Source: MapMan bin assignment (PLAZA 5.0)

Genes assigned to this bin (2):
- ECA236G0859
- ECA240G0392

Identifier: 5.2.4.1.2
Parent bin: Lipid metabolism > glycerolipid biosynthesis > phosphatidylethanolamine > CDP-ethanolamine pathway
